Path2Models BMID000000142190: Selenocompound metabolism
Organism: Mycosphaerella graminicola (strain CBS 115943 / IPO323)
5 reactions and 5 genes.
The model assigns no subsystems; reactions are grouped by the KEGG pathway of their KEGG reaction, so a group may be only a fragment of its pathway. Arrows are two-way because the pipeline did not curate directions.

- 2 H(+) + 3 H2O + 3 NADP(+) + hydrogen selenide <-> 5 H(+) + selenous acid + 3 NADPH in the intracellular. Hydrogen selenide:NADP+ oxidoreductase (EC 1.8.1.2, 1.8.1.9), encoded by MYCGRDRAFT_104491.
- 2 H(+) + selenic acid + ATP <-> 2 H(+) + diphosphate(3-) + adenosine 5'-phosphoselenate in the intracellular. ATP:selenate adenylyltransferase (EC 2.7.7.4), encoded by MGSUL5 [MYCGRDRAFT_111611].
- diphosphate(3-) + AMP + Sem-tRNA(Met) <-> L-selenomethionine + ATP + tRNA(Met) in the intracellular. Selenomethionine:tRNAMet ligase (AMP-forming) (EC 6.1.1.10), encoded by MYCGRDRAFT_77226 or MYCGRDRAFT_94266.
- 5 H(+) + L-selenomethionine + tetrahydropteroyltri-L-glutamate(4-) <-> 5 H(+) + selenohomocysteine + 5-methyltetrahydropteroyltri-L-glutamate(4-) in the intracellular. 5-methyltetrahydropteroyltri-L-glutamate:L-selenohomocysteine Se-methyltransferase (EC 2.1.1.13, 2.1.1.14), encoded by MYCGRDRAFT_106395.
- 2 H2O + 2 NADP(+) + methylselenol <-> 2 H(+) + Methylselenic acid + 2 NADPH in the intracellular. methaneselenol:NADP+ oxidoreductase (EC 1.8.1.9), encoded by MYCGRDRAFT_104491.

Genes: MYCGRDRAFT_104491, MYCGRDRAFT_77226, MYCGRDRAFT_94266, MGSUL5, MYCGRDRAFT_106395